Cellular respiration > oxidative phosphorylation > NADH dehydrogenase complex > non-core modules > beta subcomplex > component NDUFB1
Oryza sativa Kitaake, MapMan bin assignment (PLAZA 5.0)

Identifier: 2.4.1.4.2.1
Parent bin: Cellular respiration > oxidative phosphorylation > NADH dehydrogenase complex > non-core modules > beta subcomplex

Genes assigned to this bin (1):
- OsKitaake08g161500
